Organism: Lotus japonicus
Source: MapMan bin assignment (PLAZA 5.0)

Genes assigned to this bin (10):
Lj2g0013126, LjContig00141g0018683, Lj3g0026200, Lj5g0008085, Lj1g0014082, Lj6g0013908, Lj5g0006046, Lj5g0015898, Lj1g0007188, Lj5g0017793

MapMan bin: Multi-process regulation > Rop-GTPase regulatory system > ROP GTPase effector activities > GTPase effector (BDR)
Identifier: 27.4.5.3
Parent bin: Multi-process regulation > Rop-GTPase regulatory system > ROP GTPase effector activities
